Cell cycle organisation > cell cycle control > regulation > MuvB/DREAM regulatory complexes > component TCX5/6
Allium sativum, MapMan bin assignment (PLAZA 5.0)

Identifier: 13.1.2.1.3
Parent bin: Cell cycle organisation > cell cycle control > regulation > MuvB/DREAM regulatory complexes

Genes assigned to this bin (3):
- Asa4G01357
- Asa3G03775
- Asa8G02952
